Primary bile acid biosynthesis in unclassified Clostridiales 5 (metagenomic species pangenome msp_0541)
Subsystem of Gut microbiome atlas model msp_0541, a genome-scale metabolic model of unclassified Clostridiales 5 (metagenomic species pangenome msp_0541). It holds 8 reactions.
The model file names no subsystems; reactions are grouped by the subsystem or pathway that their identifiers have in BiGG, VMH, KEGG or MetaCyc, so a group may be only a fragment of its pathway.

1. Taurocholate amidohydrolase (rxn02015), EC 3.5.1.24
   H2O + Taurocholate <=> Taurine + Cholate  (cytosol)

2. chenodeoxycholoyltaurine amidohydrolase (rxn02796), EC 3.5.1.24, 3.5.1.74
   H2O + Taurochenodeoxycholate <=> Taurine + Chenodiol  (cytosol)

3. Glycochenodeoxycholate amidohydrolase (rxn02795), EC 3.5.1.24
   H2O + Glycochenodeoxycholate <=> Glycine + Chenodiol  (cytosol)

4. Glycocholate amidohydrolase (rxn04068), EC 3.5.1.24
   H2O + Glycocholate <=> Glycine + Cholate  (cytosol)

5. 3alpha,7alpha-Dihydroxy-5beta-cholestane:NAD+ oxidoreductase (rxn03292), EC 1.1.1.50, 1.1.1.53
   NADH + H+ + 7alpha-Hydroxy-5beta-cholestan-3-one => NAD + 5beta-Cholestane-3alpha,7alpha-diol  (cytosol)

6. 3alpha,7alpha-Dihydroxy-5beta-cholestane:NADP+ oxidoreductase (rxn03293), EC 1.1.1.50, 1.1.1.53
   NADPH + H+ + 7alpha-Hydroxy-5beta-cholestan-3-one => NADP + 5beta-Cholestane-3alpha,7alpha-diol  (cytosol)

7. 3alpha,7alpha,12alpha-Trihydroxy-5beta-cholestane:NAD+ (rxn03295), EC 1.1.1.50, 1.1.1.53
   NADH + H+ + 7alpha,12alpha-Dihydroxy-5beta-cholestan-3-one => NAD + 3alpha,7alpha,12alpha-Trihydroxycoprostane  (cytosol)

8. 3alpha,7alpha,12alpha-Trihydroxy-5beta-cholestane:NADP+ (rxn03296), EC 1.1.1.50, 1.1.1.53
   NADPH + H+ + 7alpha,12alpha-Dihydroxy-5beta-cholestan-3-one => NADP + 3alpha,7alpha,12alpha-Trihydroxycoprostane  (cytosol)